A KEGG organism pathway
Organism: Eucyclogobius newberryi (tidewater goby) (Eukaryotes > Animals > Fishes > other Teleostei)
The steps and any description are KEGG's general ones. This genome's genes are matched to them by orthology.

Reaction sequence 1 (genes listed for only part of it):
1. L-Aspartate => Iminoaspartate. L-Aspartate + NAD+ <=> Iminoaspartate + NADH + H+ (R07410, EC 1.4.1.21). Catalysed by aspartate dehydrogenase: aspdh (140357984). Alternatively: L-Aspartate + NADP+ <=> Iminoaspartate + NADPH + H+ (R07407, EC 1.4.1.21). Catalysed by aspartate dehydrogenase: aspdh.
2. Iminoaspartate => Quinolinate. Reaction R04292. No gene is listed for this step.
3. Quinolinate => Nicotinate D-ribonucleotide. Nicotinate D-ribonucleotide + Diphosphate + CO2 <=> Quinolinate + 5-Phospho-alpha-D-ribose 1-diphosphate (R03348, EC 2.4.2.19). Catalysed by nicotinate-nucleotide pyrophosphorylase (carboxylating): 140378166.
4. Nicotinate D-ribonucleotide <=> Deamino-NAD+. ATP + Nicotinate D-ribonucleotide <=> Diphosphate + Deamino-NAD+ (R03005, EC 2.7.7.1, 2.7.7.18). Catalysed by nicotinamide mononucleotide adenylyltransferase: nmnat3 (140356369), nmnat2 (140356739), nmnat1 (140363537).
5. Deamino-NAD+ => NAD+. ATP + Deamino-NAD+ + L-Glutamine + H2O <=> AMP + Diphosphate + NAD+ + L-Glutamate (R00257, EC 6.3.5.1). Catalysed by NAD+ synthase (glutamine-hydrolysing): 140381031.

Further reactions:
* Nicotinate D-ribonucleotide <=> Nicotinate. Nicotinate D-ribonucleotide + Diphosphate + ADP + Orthophosphate <=> Nicotinate + 5-Phospho-alpha-D-ribose 1-diphosphate + ATP + H2O + H+ (R01724, EC 6.3.4.21). Catalysed by nicotinate phosphoribosyltransferase: naprt (140354450).
* Nicotinate D-ribonucleotide => Nicotinate D-ribonucleoside. Nicotinate D-ribonucleotide + H2O <=> Nicotinate D-ribonucleoside + Orthophosphate (R03346, EC 3.1.3.5). Catalysed by 5'-nucleotidase: 140349098, nt5c2a (140350887), nt5c1bb (140360903), nt5c1aa (140361855), nt5c2l1 (140368373), 140369291, 140370695, nt5c2b (140377117); 5'-nucleotidase: 140350748, nt5e (140380605).
* Nicotinate D-ribonucleoside <=> Nicotinate. Nicotinate D-ribonucleoside + Orthophosphate <=> Nicotinate + alpha-D-Ribose 1-phosphate + H+ (R02295, EC 2.4.2.1). Catalysed by purine-nucleoside phosphorylase: 140355964.
* Nicotinate D-ribonucleoside => Nicotinate D-ribonucleotide. Nicotinate D-ribonucleotide + ADP <=> Nicotinate D-ribonucleoside + ATP (R03347, EC 2.7.1.173). Catalysed by nicotinamide/nicotinate riboside kinase: nmrk1 (140347460), mibp (140354130), 140356055, mibp2 (140380933).
* Deamino-NAD+ => Nicotinate D-ribonucleotide. Deamino-NAD+ + H2O <=> AMP + Nicotinate D-ribonucleotide (R03004, EC 3.6.1.22, 3.6.1.9). Catalysed by ectonucleotide pyrophosphatase/phosphodiesterase family member 1/3: enpp1 (140355878), 140362235; NAD+ diphosphatase: nudt12 (140346365), nudt13 (140355888).
* NAD+ => Nicotinamide. NAD+ + H2O <=> Nicotinamide + ADP-ribose (R00102, EC 3.2.2.6). Catalysed by ADP-ribosyl cyclase 1: 140364254, 140364784; NAD(+) hydrolase SARM1: sarm1 (140377286).
* 1-Methylnicotinamide => N1-Methyl-4-pyridone-5-carboxamide. 1-Methylnicotinamide + Oxygen + H2O <=> N1-Methyl-4-pyridone-5-carboxamide + Hydrogen peroxide + H+ (R04085, EC 1.2.3.1). Catalysed by aldehyde oxidase: aox6 (140362113), aox5 (140364181).
* 1-Methylnicotinamide => N1-Methyl-2-pyridone-5-carboxamide. 1-Methylnicotinamide + Oxygen + H2O <=> N1-Methyl-2-pyridone-5-carboxamide + Hydrogen peroxide + H+ (R08408, EC 1.2.3.1). Catalysed by aldehyde oxidase: aox6, aox5.
* NAD+ => Nicotinamide D-ribonucleotide. NAD+ + H2O <=> AMP + Nicotinamide D-ribonucleotide (R00103, EC 3.6.1.22, 3.6.1.9). Catalysed by ectonucleotide pyrophosphatase/phosphodiesterase family member 1/3: enpp1, 140362235; NAD+ diphosphatase: nudt12, nudt13.
* Nicotinamide D-ribonucleotide <=> NAD+. ATP + Nicotinamide D-ribonucleotide <=> Diphosphate + NAD+ (R00137, EC 2.7.7.1, 2.7.7.18). Catalysed by nicotinamide mononucleotide adenylyltransferase: nmnat3, nmnat2, nmnat1.
* NAD+ => NADP+. ATP + NAD+ <=> ADP + NADP+ (R00104, EC 2.7.1.23). Catalysed by NAD+ kinase: nadkb (140356070), nadka (140363004), nadk2 (140367569).
* NADP+ => Nicotinamide. NADP+ + Nicotinate <=> Nicotinamide + Nicotinic acid adenine dinucleotide phosphate (R00119, EC 2.4.99.20). Catalysed by ADP-ribosyl cyclase 1: 140364254, 140364784.
* NAD+ => Nicotinamide. NAD+ + Histone N6-acetyl-L-lysine + H2O <=> Nicotinamide + Histone-L-lysine + O-Acetyl-ADP-ribose + H+ (R10633, EC 2.3.1.286). Catalysed by NAD-dependent protein deacetylase sirtuin 1: sirt1 (140351236); NAD-dependent protein deacetylase sirtuin 2: sirt2 (140376247); NAD-dependent protein deacetylase sirtuin 3: 140348774, sirt3 (140381286); NAD-dependent protein deacetylase/lipoamidase sirtuin 4: sirt4 (140366232); NAD-dependent protein deacetylase sirtuin 6: sirt6 (140356401); NAD-dependent protein deacetylase sirtuin 7: sirt7 (140377932).
* NAD+ => Nicotinamide. NAD+ + Protein N6-acetyl-L-lysine + H2O <=> Nicotinamide + Protein lysine + O-Acetyl-ADP-ribose + H+ (R10634, EC 2.3.1.286). Catalysed by NAD-dependent protein deacetylase sirtuin 1: sirt1; NAD-dependent protein deacetylase sirtuin 2: sirt2; NAD-dependent protein deacetylase sirtuin 3: 140348774, sirt3; NAD-dependent protein deacetylase/lipoamidase sirtuin 4: sirt4; NAD-dependent protein deacetylase sirtuin 6: sirt6; NAD-dependent protein deacetylase sirtuin 7: sirt7.
* NAD+ <=> NADP+. NADPH + NAD+ + H+ <=> NADP+ + NADH + H+ (R13176, EC 7.1.1.1). Catalysed by proton-translocating NAD(P)+ transhydrogenase: 140380976.
* Nicotinamide D-ribonucleotide <=> Nicotinamide. Nicotinamide D-ribonucleotide + Diphosphate <=> Nicotinamide + 5-Phospho-alpha-D-ribose 1-diphosphate (R01271, EC 2.4.2.12). Catalysed by nicotinamide phosphoribosyltransferase: nampt2 (140365283), nampt1 (140368036).
* Nicotinamide D-ribonucleotide => Nicotinamide-beta-riboside. Nicotinamide D-ribonucleotide + H2O <=> Nicotinamide-beta-riboside + Orthophosphate (R02323, EC 3.1.3.5). Catalysed by 5'-nucleotidase: 140349098, nt5c2a, nt5c1bb, nt5c1aa, nt5c2l1, 140369291, 140370695, nt5c2b; 5'-nucleotidase: 140350748, nt5e.
* Nicotinamide-beta-riboside <=> Nicotinamide. Nicotinamide-beta-riboside + Orthophosphate <=> Nicotinamide + alpha-D-Ribose 1-phosphate (R02294, EC 2.4.2.1). Catalysed by purine-nucleoside phosphorylase: 140355964.
* Nicotinamide-beta-riboside => Nicotinamide D-ribonucleotide. ATP + Nicotinamide-beta-riboside <=> ADP + Nicotinamide D-ribonucleotide (R02324, EC 2.7.1.22). Catalysed by nicotinamide/nicotinate riboside kinase: nmrk1, mibp, 140356055, mibp2.

Name of this pathway: Nicotinate and nicotinamide metabolism - Eucyclogobius newberryi (tidewater goby)
KEGG pathway eny00760
Class: Metabolism > Metabolism of cofactors and vitamins

Modules complete in this genome:
* NAD biosynthesis, tryptophan => quinolinate => NAD (M00912)
